Pathway: Shigellosis - Muntiacus reevesi (Reeves' muntjac)
KEGG pathway mree05131
Organism: Muntiacus reevesi (Reeves' muntjac) (Eukaryotes > Animals > Mammals > Artiodactyla)
The steps and any description are KEGG's general ones. This genome's genes are matched to them by orthology.
Class: Human Diseases > Infectious disease: bacterial

Shigellosis, or bacillary dysentery, is an intestinal infection caused by Shigella, a genus of enterobacteria. Shigella are potential food-borne pathogens that are capable of colonizing the intestinal epithelium by exploiting epithelial-cell functions and circumventing the host innate immune response. During basolateral entry into the host-cell cytoplasm, Shigella deliver a subset of effectors into the host cells through the type III secretion system. The effectors induce membrane ruffling through the stimulation of the Rac1-WAVE-Arp2/3 pathway, enabling bacterial entry into the epithelial cells. During multiplication within the cells, Shigella secrete another subset of effectors. VirG induces actin polymerization at one pole of the bacteria, allowing the bacteria to spread intracellularly and to infect adjacent cells. OspF, OspG and IpaH(9.8) downregulate the production of proinflammatory cytokines such as IL-8, helping bacteria circumvent the innate immune response.

Interactions and regulation (reference wiring, genes placed by orthology)
The complex of VCL + TLN1/TLN2 activates ACTG1/ACTB.
The complex of ITGA5 + ITGB1 activates SRC and PTK2.
The complex of ITGA5 + ITGB1 binds ACTN4/ACTN1, ILK and TLN1/TLN2.
TLN1/TLN2 binds VCL.
ILK activates ACTG1/ACTB.
ACTN4/ACTN1 activates ACTG1/ACTB.
PTK2 binds TLN1/TLN2.
PTK2 activates CTTN/HCLS1, the complex of BCAR1 + CRKL/CRK and PXN by phosphorylation.
PTK2 indirectly activates RHOA.
RHOA activates 136156221 [DIAPH1] and ROCK1/ROCK2.
136156221 [DIAPH1] indirectly activates ACTG1/ACTB.
ROCK1/ROCK2 activates MYL2 group (MYL2, MYL7, MYL9, MYL10, MYL11, 136166386 [MYL12], 136166387 [MYL12]) by phosphorylation.
MYL2 group indirectly activates ACTG1/ACTB.
PXN activates the complex of BCAR1 + CRKL/CRK.
PXN indirectly activates CDC42.
The complex of BCAR1 + CRKL/CRK activates ELMO1/ELMO2.
CTTN/HCLS1 activates CRKL/CRK and ACTR2 group (ACTR2, ACTR3, ACTR3B, ARPC5L, ARPC5, ARPC4, ARPC3, ARPC1A, ARPC1B, ARPC2, 136167031 [ARPC5]).
ACTR2 group activates ACTG1/ACTB.
SRC binds TLN1/TLN2.
SRC activates CTTN/HCLS1, the complex of BCAR1 + CRKL/CRK and PXN by phosphorylation.
SRC indirectly activates RHOA.
The complex of DOCK1 + ELMO1/ELMO2 activates RAC1.
RAC1 activates WASF1/WASF2.
WASF1/WASF2 activates ACTR2 group.
CDC42 binds WASL.
WASL activates ACTR2 group.
WASL binds VCL.
VCL binds PFN1 group (PFN1, PFN4, PFN3, PFN2, 136154447 [PFN]).
1-Phosphatidyl-1D-myo-inositol 5-phosphate activates EGFR.
EGFR activates PIK3CD group (PIK3CD, PIK3CB, PIK3CA, PIK3R1, PIK3R3, PIK3R2).
PIK3CD group activates Phosphatidylinositol-3,4,5-trisphosphate.
Phosphatidylinositol-3,4,5-trisphosphate activates CYTH1 group (CYTH1, CYTH4, CYTH3, CYTH2) and AKT1/AKT2/AKT3.
CYTH1 group activates ARF6.
ARF6 activates ARF1/136149760 [ARF1_2].
ARF1/136149760 [ARF1_2] activates WASF1/WASF2.
AKT1/AKT2/AKT3 activates MDM2 by phosphorylation.
AKT1/AKT2/AKT3 indirectly activates RPS6KB1/RPS6KB2 by phosphorylation.
AKT1/AKT2/AKT3 inhibits FOXO1 group (FOXO1, FOXO3, FOXO4, FOXO6) and GSK3A/GSK3B by phosphorylation.
MDM2 inhibits TP53.
TP53 induces expression of 136157257 [BCL2L1]/136164036 [BCL2L1] and BCL2.
ATM activates TP53.
PLCB1 group (PLCB1, PLCB4, PLCB3, PLCB2, PLCD3, PLCD4, PLCD1, PLCE1, PLCG1, PLCG2, PLCZ1) activates D-myo-Inositol 1,4,5-trisphosphate.
D-myo-Inositol 1,4,5-trisphosphate activates ITPR1/ITPR2/ITPR3.
ITPR1/ITPR2/ITPR3 activates Calcium cation.
CAPN1/CAPN2 inhibits TP53 by phosphorylation.
BNIP3 activates PPID.
The complex of HK1 group (HK1, HKDC1, HK2, HK3) + VDAC1 indirectly inhibits BAX.
IL1B activates IL1R1.
IL1R1 indirectly activates TRAF6.
TRAF6 activates the complex of TAB1/TAB2/TAB3 + MAP3K7.
The complex of TAB1/TAB2/TAB3 + MAP3K7 activates CHUK/IKBKB by phosphorylation.
Lipopolysaccharide activates CD14.
CD14 activates TLR4.
TLR4 indirectly activates TRAF6.
TNF activates TNFRSF1A.
TNFRSF1A activates the complex of TRAF2/TRAF5 + RIPK1 + TRADD.
The complex of TRAF2/TRAF5 + RIPK1 + TRADD activates the complex of TAB1/TAB2/TAB3 + MAP3K7.
TLR5 indirectly activates TRAF6.
The complex of UBE2N + UBE2V2/UBE2V1 activates TRAF2/TRAF5 by ubiquitination.
TNIP1 inhibits IKBKG.
The complex of CHUK/IKBKB + IKBKG phosphorylates NFKBIA/NFKBIB.
NFKBIA/NFKBIB dissociates from the complex of NFKB1 + RELA.
The complex of NFKB1 + RELA induces expression of TNF, CXCL8 and TIFA.
The complex of RBX1/CUL1/SKP1 + FBXW11/BTRC + UBE2D3 group (UBE2D3, UBE2D2, UBE2D1, UBE2D4) activates NFKBIA/NFKBIB by ubiquitination.
U2AF1L4/U2AF1/136169547 [U2AF1] induces expression of CXCL8, CCL5, CSF2 and IL1B.
Diacylglycerol activates PRKCD/PRKCE/PRKCQ.
PRKCD/PRKCE/PRKCQ indirectly activates TRAF2.
TRAF2 activates RIPK1.
RIPK1 activates the complex of TAB1/TAB2/TAB3 + MAP3K7.
The complex of RBCK1 + RNF31 + SHARPIN activates RIPK1 by ubiquitination.
Diacylglycerol indirectly activates the complex of BCL10 + MALT1.
The complex of BCL10 + MALT1 activates TRAF6.
D-glycero-beta-D-manno-Heptose 1,7-bisphosphate indirectly activates TIFA.
TIFA activates TRAF6.
The complex of UBE2V2/UBE2V1 + UBE2N activates TRAF6.
The complex of NOD1 + ARHGEF2 activates RIPK2.
RIPK2 activates CHUK/IKBKB by phosphorylation.
RIPK2 indirectly activates MAPK10/MAPK9/MAPK8.
RIPK2 indirectly induces expression of BCL2.
BCL2 inhibits PPID.
MAPK10/MAPK9/MAPK8 activates JUN by phosphorylation.
MAPK1/MAPK3 activates RPS6KA5 by phosphorylation.
RPS6KA5 activates H3-3B group (H3-3B, H3C12, H3C10, H3C3, H3-4, H3-3A, 136151122 [H3], 136151495 [H3], 136151507 [H3], 136151512 [H3], 136151587 [H3], 136151604 [H3], 136151615 [H3], 136151850 [H3], 136162302 [H3], 136162383 [H3], 136162415 [H3], 136169002 [H3], 136171656 [H3], 136172621 [H3]) by phosphorylation.
H3-3B group induces expression of CXCL8.
The complex of ATG16L1 + ATG5 + ATG12 activates MAP1LC3A/MAP1LC3B/MAP1LC3C.
MYD88 indirectly activates TBK1.
TBK1 activates IRF3.
IRF3 induces expression of 136148258 [IFNB] group (136148258 [IFNB], 136148388 [IFNB], 136148420 [IFNB], 136148421 [IFNB], 136148422 [IFNB], 136148695 [IFNB], 136148700 [IFNB]).
RRAGA group (RRAGA, RRAGB, RRAGD, RRAGC) activates MTOR/RPTOR/AKT1S1.
1-Phosphatidyl-1D-myo-inositol 3-phosphate binds WIPI1/WIPI2.
WIPI1/WIPI2 binds TECPR1.
TECPR1 binds ATG5.
MAP1LC3A/MAP1LC3B/MAP1LC3C binds SQSTM1 and CALCOCO2.
CALCOCO2 binds UBA52 group (UBA52, RPS27A, UBB, UBC, 136153689 [RP-S27Ae]) and SEPTIN2 group (SEPTIN2, SEPTIN9, SEPTIN12, SEPTIN3, SEPTIN11, SEPTIN6, SEPTIN8, SEPTIN7).
SQSTM1 binds UBA52 group and SEPTIN2 group.
C3 is linked to ATG16L1 (relation type not given).
ATG16L1 is linked to MAP1LC3A/MAP1LC3B/MAP1LC3C (relation type not given).
FNBP1L/FNBP1 indirectly inhibits SQSTM1 and CALCOCO2.
136146329 [NAIP] activates NLRC4.
NLRC4 activates the complex of 136158549 [PYCARD] + 136175979 [CASP1].
GLMN inhibits NLRP3 and NLRC4.
NLRP3 activates the complex of 136158549 [PYCARD] + 136175979 [CASP1].
136175979 [CASP1] activates IL1B and IL18.

Genes
HK1 (136159820): hexokinase [K00844; EC 2.7.1.1]
HKDC1 (136159821): hexokinase [K00844; EC 2.7.1.1]
HK2 (136164537): hexokinase [K00844; EC 2.7.1.1]
HK3 (136167224): hexokinase [K00844; EC 2.7.1.1]
PIK3C3 (136166258): phosphatidylinositol 3-kinase [K00914; EC 2.7.1.137]
PIK3CD (136168397): phosphatidylinositol-4,5-bisphosphate 3-kinase catalytic subunit alpha/beta/delta [K00922; EC 2.7.1.153]
PIK3CB (136173277): phosphatidylinositol-4,5-bisphosphate 3-kinase catalytic subunit alpha/beta/delta [K00922; EC 2.7.1.153]
PIK3CA (136173768): phosphatidylinositol-4,5-bisphosphate 3-kinase catalytic subunit alpha/beta/delta [K00922; EC 2.7.1.153]
PLCG1 (136159600): phosphatidylinositol phospholipase C, gamma-1 [K01116; EC 3.1.4.11]
CAPN1 (136169724): calpain-1 [K01367; EC 3.4.22.52]
136175979: caspase 1 [K01370; EC 3.4.22.36]
BAX (136158867): apoptosis regulator BAX [K02159]
BCL2 (136166516): apoptosis regulator Bcl-2 [K02161]
NFKB1 (136148014): nuclear factor NF-kappa-B p105 subunit [K02580]
NFKBIB (136161311): NF-kappa-B inhibitor beta [K02581]
PIK3R1 (136146704): phosphoinositide-3-kinase regulatory subunit alpha/beta/delta [K02649]
PIK3R3 (136152603): phosphoinositide-3-kinase regulatory subunit alpha/beta/delta [K02649]
PIK3R2 (136155561): phosphoinositide-3-kinase regulatory subunit alpha/beta/delta [K02649]
RIPK1 (136151941): receptor-interacting serine/threonine-protein kinase 1 [K02861; EC 2.7.11.1]
UBA52 (136155556): ubiquitin-large subunit ribosomal protein L40e [K02927]
136153689: ubiquitin-ribosomal protein eS31 fusion protein-like [K02977]
RPS27A (136164382): (RefSeq) ubiquitin-ribosomal protein eS31 fusion protein [K02977]
GSK3B (136173713): glycogen synthase kinase 3 beta [K03083; EC 2.7.11.26]
SKP1 (136167844): S-phase kinase-associated protein 1 [K03094]
TNF (136151437): tumor necrosis factor superfamily, member 2 [K03156]
TNFRSF1A (136173123): tumor necrosis factor receptor superfamily member 1A [K03158]
TRADD (136161056): tumor necrosis factor receptor type 1-associated DEATH domain protein [K03171]
TRAF2 (136163605): TNF receptor-associated factor 2 [K03173; EC 2.3.2.27]
TRAF6 (136174235): TNF receptor-associated factor 6 [K03175; EC 2.3.2.27]
CUL1 (136170823): cullin 1 [K03347]
FBXW11 (136146321): F-box and WD-40 domain protein 1/11 [K03362]
BTRC (136160068): F-box and WD-40 domain protein 1/11 [K03362]
CAPN2 (136170011): calpain-2 [K03853; EC 3.4.22.53]
RBX1 (136174393): E3 ubiquitin-protein ligase RBX1 [K03868; EC 2.3.2.32]
C3 (136155799): (RefSeq) complement C3 [K03990]
EGFR (136166522): (RefSeq) epidermal growth factor receptor [K04361; EC 2.7.10.1]
MAPK1 (136145840): (RefSeq) mitogen-activated protein kinase 1 isoform X1 [K04371; EC 2.7.11.24]
MAPK3 (136160648): (RefSeq) mitogen-activated protein kinase 3 [K04371; EC 2.7.11.24]
IL1R1 (136164554): interleukin 1 receptor type I [K04386]
CD14 (136156191): (RefSeq) monocyte differentiation antigen CD14 [K04391]
RAC1 (136160297): (RefSeq) ras-related C3 botulinum toxin substrate 1 isoform X1 [K04392]
CDC42 (136164685): (RefSeq) cell division control protein 42 homolog [K04393]
TAB1 (136174220): TAK1-binding protein 1 [K04403]
TAB2 (136165167): TAK1-binding protein 2 [K04404]
MAP3K7 (136150660): mitogen-activated protein kinase kinase kinase 7 [K04427; EC 2.7.11.25]
CRKL (136145772): C-crk adapter molecule crk [K04438]
CRK (136150277): C-crk adapter molecule crk [K04438]
MAPK10 (136152807): mitogen-activated protein kinase 8/9/10 (c-Jun N-terminal kinase) [K04440; EC 2.7.11.24]
MAPK9 (136155485): mitogen-activated protein kinase 8/9/10 (c-Jun N-terminal kinase) [K04440; EC 2.7.11.24]
MAPK8 (136159918): mitogen-activated protein kinase 8/9/10 (c-Jun N-terminal kinase) [K04440; EC 2.7.11.24]
MAPK13 (136151288): p38 MAP kinase [K04441; EC 2.7.11.24]
MAPK14 (136151773): p38 MAP kinase [K04441; EC 2.7.11.24]
MAPK11 (136160594): p38 MAP kinase [K04441; EC 2.7.11.24]
MAPK12 (136175484): p38 MAP kinase [K04441; EC 2.7.11.24]
RPS6KA5 (136171885): ribosomal protein S6 kinase alpha-5 [K04445; EC 2.7.11.1]
JUN (136151139): transcription factor AP-1 [K04448]
TP53 (136149830): tumor protein p53 [K04451]
AKT1 (136147120): RAC serine/threonine-protein kinase [K04456; EC 2.7.11.1]
AKT2 (136161334): RAC serine/threonine-protein kinase [K04456; EC 2.7.11.1]
AKT3 (136168320): RAC serine/threonine-protein kinase [K04456; EC 2.7.11.1]
CHUK (136160045): inhibitor of nuclear factor kappa-B kinase subunit alpha [K04467; EC 2.7.11.10]
RHOA (136166831): (RefSeq) transforming protein RhoA [K04513]
ROCK1 (136166358): Rho-associated protein kinase 1 [K04514; EC 2.7.11.39]
IL1B (136162876): interleukin 1 beta [K04519]
136157257: bcl-2-like protein 1 [K04570]
136164036: bcl-2-like protein 1 [K04570]
RPS6KB1 (136149127): ribosomal protein S6 kinase beta [K04688; EC 2.7.11.1]
RPS6KB2 (136169799): ribosomal protein S6 kinase beta [K04688; EC 2.7.11.1]
ATM (136174153): serine-protein kinase ATM [K04728; EC 2.7.11.1]
MYD88 (136167733): myeloid differentiation primary response protein MyD88 [K04729]
NFKBIA (136147363): NF-kappa-B inhibitor alpha [K04734]
RELA (136169741): transcription factor p65 [K04735]
ITPR1 (136166665): inositol 1,4,5-triphosphate receptor type 1 [K04958]
ITPR2 (136171442): inositol 1,4,5-triphosphate receptor type 2 [K04959]
ITPR3 (136151886): inositol 1,4,5-triphosphate receptor type 3 [K04960]
TBK1 (136167252): TANK-binding kinase 1 [K05410; EC 2.7.11.10]
IRF3 (136161546): interferon regulatory factor 3 [K05411]
136148258: interferon beta-2-like [K05415]
136148388: interferon beta-2 [K05415]
136148420: interferon beta-2-like [K05415]
136148421: interferon beta-2-like [K05415]
136148422: interferon beta-2-like [K05415]
136148695: interferon beta-2-like [K05415]
136148700: interferon beta-2-like [K05415]
CSF2 (136167061): granulocyte-macrophage colony-stimulating factor [K05427]
IL18 (136174704): interleukin 18 [K05482]
ACTG1 (136149337): (RefSeq) actin, cytoplasmic 2 [K05692]
ACTB (136160283): (RefSeq) actin, cytoplasmic 1 [K05692]
ACTN4 (136161305): (RefSeq) alpha-actinin-4 isoform X1 [K05699]
ACTN1 (136172389): (RefSeq) alpha-actinin-1 isoform X1 [K05699]
VCL (136159880): (RefSeq) vinculin isoform X1 [K05700]
SRC (136159577): tyrosine-protein kinase Src [K05704; EC 2.7.10.2]
ITGB1 (136159163): (RefSeq) integrin beta-1 isoform X1 [K05719]
PTK2 (136144691): focal adhesion kinase 1 [K05725; EC 2.7.10.2]
BCAR1 (136160845): breast cancer anti-estrogen resistance 1 [K05726]
136156221: diaphanous 1 [K05740]
WASF2 (136164756): WAS protein family, member 2 [K05748]
WASF1 (136150676): WAS protein family, member 1 [K05753]
ARPC5L (136163784): actin related protein 2/3 complex, subunit 5 [K05754]
136167031: actin related protein 2/3 complex, subunit 5 [K05754]
ARPC5 (136168559): actin related protein 2/3 complex, subunit 5 [K05754]
ARPC4 (136166643): actin related protein 2/3 complex, subunit 4 [K05755]
ARPC3 (136145521): actin related protein 2/3 complex, subunit 3 [K05756]
ARPC1A (136160321): actin related protein 2/3 complex, subunit 1A/1B [K05757]
ARPC1B (136160322): actin related protein 2/3 complex, subunit 1A/1B [K05757]
ARPC2 (136164926): actin related protein 2/3 complex, subunit 2 [K05758]
PFN1 (136149099): (RefSeq) profilin-1 [K05759]
136154447: profilin-2-like [K05759]
PFN4 (136163877): (RefSeq) profilin-4 isoform X1 [K05759]
PFN3 (136167246): (RefSeq) profilin-3 [K05759]
PFN2 (136173359): (RefSeq) profilin-2 [K05759]
PXN (136145411): paxillin [K05760]
PLCD3 (136149875): phosphatidylinositol phospholipase C, delta [K05857; EC 3.1.4.11]
PLCD4 (136164911): phosphatidylinositol phospholipase C, delta [K05857; EC 3.1.4.11]
PLCD1 (136166569): phosphatidylinositol phospholipase C, delta [K05857; EC 3.1.4.11]
PLCB1 (136159066): phosphatidylinositol phospholipase C, beta [K05858; EC 3.1.4.11]
PLCB4 (136159067): phosphatidylinositol phospholipase C, beta [K05858; EC 3.1.4.11]
PLCB3 (136169686): phosphatidylinositol phospholipase C, beta [K05858; EC 3.1.4.11]
PLCB2 (136171707): phosphatidylinositol phospholipase C, beta [K05858; EC 3.1.4.11]
PLCG2 (136160877): phosphatidylinositol phospholipase C, gamma-2 [K05859; EC 3.1.4.11]
PLCE1 (136159996): phosphatidylinositol phospholipase C, epsilon [K05860; EC 3.1.4.11]
PLCZ1 (136159583): phosphatidylinositol phospholipase C, zeta [K05861; EC 3.1.4.11]
VDAC1 (136156112): voltage-dependent anion channel protein 1 [K05862]
PPID (136145894): peptidyl-prolyl isomerase D [K05864; EC 5.2.1.8]
PRKCD (136166748): novel protein kinase C delta type [K06068; EC 2.7.11.13]
CTTN (136169835): cortactin [K06106]
HCLS1 (136173701): cortactin [K06106]
CD44 (136174219): (RefSeq) CD44 antigen isoform X1 [K06256]
TLN1 (136148687): (RefSeq) talin-1 isoform X1 [K06271]
TLN2 (136171572): (RefSeq) talin-2 isoform X1 [K06271]
ILK (136174522): integrin-linked kinase [K06272; EC 2.7.11.1]
ITGA5 (136167065): (RefSeq) integrin alpha-5 [K06484]
MDM2 (136167228): E3 ubiquitin-protein ligase Mdm2 [K06643; EC 2.3.2.27]
UBE2D3 (136147789): ubiquitin-conjugating enzyme E2 D [K06689; EC 2.3.2.23]
UBE2D2 (136156174): ubiquitin-conjugating enzyme E2 D [K06689; EC 2.3.2.23]
UBE2D1 (136159941): ubiquitin-conjugating enzyme E2 D [K06689; EC 2.3.2.23]
UBE2D4 (136166530): ubiquitin-conjugating enzyme E2 D [K06689; EC 2.3.2.23]
FOXO1 (136144234): forkhead box protein O1 [K07201]
MTOR (136168380): serine/threonine-protein kinase mTOR [K07203; EC 2.7.11.1]
RPTOR (136149379): regulatory associated protein of mTOR [K07204]
IKBKB (136176458): inhibitor of nuclear factor kappa-B kinase subunit beta [K07209; EC 2.7.11.10]
IKBKG (136154009): inhibitor of nuclear factor kappa-B kinase subunit gamma [K07210]
BCL10 (136149569): B-cell CLL/lymphoma 10 [K07368]
MALT1 (136166499): mucosa-associated lymphoid tissue lymphoma translocation protein 1 [K07369; EC 3.4.22.-]
136149760: ADP-ribosylation factor 2 [K07937]
ARF1 (136155511): (RefSeq) ADP-ribosylation factor 1 [K07937]
ARF6 (136171652): (RefSeq) ADP-ribosylation factor 6 [K07941]
PIK3R4 (136173216): phosphoinositide-3-kinase, regulatory subunit 4 [K08333; EC 2.7.11.1]
BECN1 (136149328): beclin [K08334]
BECN2 (136169906): beclin [K08334]
ATG12 (136172678): ubiquitin-like protein ATG12 [K08336]
ATG5 (136150798): autophagy-related protein 5 [K08339]
CAPNS1 (136161249): calpain, small subunit 1 [K08583]
NOD1 (136171209): nucleotide-binding oligomerization domain-containing protein 1 [K08727]
UBC (136146104): ubiquitin B/C [K08770]
UBB (136149136): (RefSeq) polyubiquitin-B [K08770]
GSK3A (136161390): glycogen synthase kinase 3 alpha [K08822; EC 2.7.11.26]
RIPK2 (136144954): receptor-interacting serine/threonine-protein kinase 2 [K08846; EC 2.7.11.1]
FOXO3 (136150901): forkhead box protein O3 [K09408]
TRAF5 (136168602): TNF receptor-associated factor 5 [K09849]
CXCL8 (136152981): interleukin 8 [K10030]
TLR4 (136176610): toll-like receptor 4 [K10160]
TLR5 (136168987): toll-like receptor 5 [K10168]
MYL2 (136145642): myosin regulatory light chain 2 [K10351]
MAP1LC3A (136159528): microtubule-associated protein 1 light chain [K10435]
MAP1LC3B (136160909): microtubule-associated protein 1 light chain [K10435]
MAP1LC3C (136168339): microtubule-associated protein 1 light chain [K10435]
UBE2N (136167050): ubiquitin-conjugating enzyme E2 N [K10580; EC 2.3.2.23]
RBCK1 (136159485): RanBP-type and C3HC4-type zinc finger-containing protein 1 [K10630; EC 2.3.2.31]
UBE2V2 (136144673): ubiquitin-conjugating enzyme E2 variant [K10704]
UBE2V1 (136159686): ubiquitin-conjugating enzyme E2 variant [K10704]
H3-3B (136149059): (RefSeq) histone H3.3 [K11253]
H3C12 (136151121): (RefSeq) histone H3.1 [K11253]
136151122: histone H3.1 [K11253]
H3C10 (136151123): (RefSeq) histone H3.1 [K11253]
136151495: histone H3.1 [K11253]
136151507: histone H3.1 [K11253]
136151512: histone H3.1 [K11253]
136151587: histone H3.1 [K11253]
H3C3 (136151600): (RefSeq) histone H3.1 [K11253]
136151604: histone H3.1 [K11253]
136151615: histone H3.1 [K11253]
136151850: histone H3.1 [K11253]
H3-4 (136155519): (RefSeq) histone H3.1t isoform X1 [K11253]
136162302: histone H3 [K11253]
136162383: histone H3 [K11253]
136162415: histone H3 [K11253]
H3-3A (136168286): (RefSeq) histone H3.3 [K11253]
136169002: histone H3.3C-like [K11253]
136171656: histone H3.3A [K11253]
136172621: histone H3.3A-like [K11253]
RNF31 (136171435): E3 ubiquitin-protein ligase RNF31 [K11974; EC 2.3.2.31]
FOXO4 (136154002): forkhead box protein O4 [K12358]
ELMO1 (136171212): engulfment and cell motility protein 1 [K12366]
CCL5 (136149712): C-C motif chemokine 5 [K12499]
MYL7 (136170759): myosin regulatory light chain 7 [K12754]
MYL9 (136159560): (RefSeq) myosin regulatory light polypeptide 9 [K12755]
MYL10 (136158583): myosin regulatory light chain 10 [K12756]
136166386: myosin regulatory light polypeptide 9 isoform X1 [K12757]
136166387: myosin regulatory light chain 12B [K12757]
MYL11 (136160672): (RefSeq) myosin regulatory light chain 11 [K12758]
ARHGEF2 (136144422): Rho guanine nucleotide exchange factor 2 [K12791]
TAB3 (136153335): TAK1-binding protein 3 [K12793]
136158549: apoptosis-associated speck-like protein containing a CARD [K12799]
NLRP3 (136156030): NACHT, LRR and PYD domains-containing protein 3 [K12800]
NLRC4 (136164478): NLR family CARD domain-containing protein 4 [K12805]
136146329: baculoviral IAP repeat-containing protein 1 [K12807]
U2AF1L4 (136161260): splicing factor U2AF 35 kDa subunit [K12836]
136169547: splicing factor U2AF 35 kDa subunit [K12836]
U2AF1 (136173295): splicing factor U2AF 35 kDa subunit [K12836]
DOCK1 (136160209): dedicator of cytokinesis protein 1 [K13708]
SQSTM1 (136155490): (RefSeq) sequestosome-1 isoform X1 [K14381]
BNIP3 (136160218): BCL2/adenovirus E1B 19 kDa protein-interacting protein 3 [K15464]
AKT1S1 (136161555): proline-rich AKT1 substrate 1 [K16184]
RRAGA (136148771): Ras-related GTP-binding protein A/B [K16185]
RRAGB (136153964): Ras-related GTP-binding protein A/B [K16185]
RRAGD (136150729): Ras-related GTP-binding protein C/D [K16186]
RRAGC (136153891): Ras-related GTP-binding protein C/D [K16186]
SEPTIN9 (136150252): (RefSeq) septin-9 isoform X1 [K16938]
SEPTIN12 (136158464): (RefSeq) septin-12 [K16938]
SEPTIN3 (136160406): (RefSeq) neuronal-specific septin-3 isoform X1 [K16938]
SEPTIN11 (136152791): (RefSeq) septin-11 isoform X1 [K16939]
SEPTIN6 (136153303): (RefSeq) septin-6 isoform X1 [K16939]
SEPTIN8 (136155910): (RefSeq) septin-8 [K16939]
SEPTIN2 (136155466): (RefSeq) septin-2 [K16942]
SEPTIN7 (136171127): (RefSeq) septin-7 [K16944]
ACTR2 (136164284): (RefSeq) actin-related protein 2 [K17260]
ROCK2 (136163840): Rho-associated protein kinase 2 [K17388; EC 2.7.11.39]
CGAS (136150861): cyclic GMP-AMP synthase [K17834; EC 2.7.7.86]
FOXO6 (136153352): forkhead box protein O6 [K17847]
ATG14 (136172099): beclin 1-associated autophagy-related key regulator [K17889]
ATG16L1 (136154733): autophagy-related protein 16-1 [K17890]
WIPI1 (136149985): autophagy-related protein 18 [K17908]
WIPI2 (136160278): autophagy-related protein 18 [K17908]
TECPR1 (136160313): tectonin beta-propeller repeat-containing protein 1 [K17988]
PRKCE (136164419): novel protein kinase C epsilon type [K18050; EC 2.7.11.13]
PRKCQ (136159124): novel protein kinase C theta type [K18052; EC 2.7.11.13]
CYTH1 (136148940): cytohesin [K18441]
CYTH4 (136159411): cytohesin [K18441]
CYTH3 (136160299): cytohesin [K18441]
CYTH2 (136161510): cytohesin [K18441]
ACTR3 (136165262): (RefSeq) actin-related protein 3 [K18584]
ACTR3B (136170910): (RefSeq) actin-related protein 3B isoform X1 [K18584]
ELMO2 (136159659): engulfment and cell motility protein 2 [K18985]
FNBP1L (136148840): formin-binding protein 1 [K20121]
FNBP1 (136163700): formin-binding protein 1 [K20121]
SHARPIN (136145159): shank-associated RH domain-interacting protein [K20894]
CALCOCO2 (136149160): calcium-binding and coiled-coil domain-containing protein 2 [K21348]
GLMN (136148978): glomulin [K23345]
WASL (136170474): neural Wiskott-Aldrich syndrome protein [K23612]
TIFA (136147990): TRAF-interacting protein with FHA domain-containing protein A [K23826]
TNIP1 (136156293): TNFAIP3-interacting protein 1 [K23829]
